Peptide metabolism in Citrobacter portucalensis P10159
Subsystem of AGORA2 Citrobacter portucalensis P10159, a genome-scale metabolic model of Citrobacter portucalensis P10159, version 2.01. It holds 18 reactions and 9 genes.

1. Hydrolysis of L-alanyl-L-aspartate (ALAASP1c), EC 3.4.11.23
   L-alanyl-L-aspartate + Water <-> L-alanine + L-aspartate  (cytosol)
   Genes: Citrobacter_portucalensis_P10159__.RAST.CDS.1881 or Citrobacter_portucalensis_P10159__.RAST.CDS.2172 or Citrobacter_portucalensis_P10159__.RAST.CDS.1113 or Citrobacter_portucalensis_P10159__.RAST.CDS.1819 or (Citrobacter_portucalensis_P10159__.RAST.CDS.1200 or Citrobacter_portucalensis_P10159__.RAST.CDS.4321) or Citrobacter_portucalensis_P10159__.RAST.CDS.4136 or (Citrobacter_portucalensis_P10159__.RAST.CDS.4223 or Citrobacter_portucalensis_P10159__.RAST.CDS.3304 or Citrobacter_portucalensis_P10159__.RAST.CDS.1200 or Citrobacter_portucalensis_P10159__.RAST.CDS.4321)

2. Hydrolysis of L-alanyl-L-glutamine (ALAGLN1c), EC 3.4.11.23
   L-alanyl-L-glutamine + Water <-> L-alanine + L-glutamine  (cytosol)
   Genes: Citrobacter_portucalensis_P10159__.RAST.CDS.1881 or Citrobacter_portucalensis_P10159__.RAST.CDS.2172 or Citrobacter_portucalensis_P10159__.RAST.CDS.1113 or Citrobacter_portucalensis_P10159__.RAST.CDS.1819 or (Citrobacter_portucalensis_P10159__.RAST.CDS.4321 or Citrobacter_portucalensis_P10159__.RAST.CDS.1200) or Citrobacter_portucalensis_P10159__.RAST.CDS.4136 or (Citrobacter_portucalensis_P10159__.RAST.CDS.3304 or Citrobacter_portucalensis_P10159__.RAST.CDS.4223 or Citrobacter_portucalensis_P10159__.RAST.CDS.1200 or Citrobacter_portucalensis_P10159__.RAST.CDS.4321)

3. Hydrolysis of L-alanyl-L-glutamate (ALAGLU1c), EC 3.4.11.23
   L-alanyl-L-glutamate + Water <-> L-alanine + L-glutamate  (cytosol)
   Genes: Citrobacter_portucalensis_P10159__.RAST.CDS.1881 or Citrobacter_portucalensis_P10159__.RAST.CDS.2172 or Citrobacter_portucalensis_P10159__.RAST.CDS.1113 or Citrobacter_portucalensis_P10159__.RAST.CDS.1819 or (Citrobacter_portucalensis_P10159__.RAST.CDS.4321 or Citrobacter_portucalensis_P10159__.RAST.CDS.1200) or Citrobacter_portucalensis_P10159__.RAST.CDS.4136 or (Citrobacter_portucalensis_P10159__.RAST.CDS.1200 or Citrobacter_portucalensis_P10159__.RAST.CDS.4321 or Citrobacter_portucalensis_P10159__.RAST.CDS.3304 or Citrobacter_portucalensis_P10159__.RAST.CDS.4223)

4. Hydrolysis of L-alanylglycine (ALAGLY1c), EC 3.4.11.23
   L-alanylglycine + Water <-> L-alanine + Glycine  (cytosol)
   Genes: Citrobacter_portucalensis_P10159__.RAST.CDS.1881 or Citrobacter_portucalensis_P10159__.RAST.CDS.2172 or Citrobacter_portucalensis_P10159__.RAST.CDS.1113 or Citrobacter_portucalensis_P10159__.RAST.CDS.1819 or (Citrobacter_portucalensis_P10159__.RAST.CDS.1200 or Citrobacter_portucalensis_P10159__.RAST.CDS.4321) or Citrobacter_portucalensis_P10159__.RAST.CDS.4136 or (Citrobacter_portucalensis_P10159__.RAST.CDS.1200 or Citrobacter_portucalensis_P10159__.RAST.CDS.4321 or Citrobacter_portucalensis_P10159__.RAST.CDS.4223 or Citrobacter_portucalensis_P10159__.RAST.CDS.3304)

5. Hydrolysis of L-alanyl-L-histidine (ALAHIS1c), EC 3.4.11.23
   L-alanyl-L-histidine + Water <-> L-alanine + L-histidine  (cytosol)
   Genes: Citrobacter_portucalensis_P10159__.RAST.CDS.1881 or Citrobacter_portucalensis_P10159__.RAST.CDS.2172 or Citrobacter_portucalensis_P10159__.RAST.CDS.1113 or Citrobacter_portucalensis_P10159__.RAST.CDS.1819 or (Citrobacter_portucalensis_P10159__.RAST.CDS.1200 or Citrobacter_portucalensis_P10159__.RAST.CDS.4321) or Citrobacter_portucalensis_P10159__.RAST.CDS.4136 or (Citrobacter_portucalensis_P10159__.RAST.CDS.1200 or Citrobacter_portucalensis_P10159__.RAST.CDS.4321 or Citrobacter_portucalensis_P10159__.RAST.CDS.4223 or Citrobacter_portucalensis_P10159__.RAST.CDS.3304)

6. Hydrolysis of L-alanyl-L-leucine (ALALEU1c), EC 3.4.11.23
   L-alanyl-L-leucine + Water <-> L-alanine + L-leucine  (cytosol)
   Genes: Citrobacter_portucalensis_P10159__.RAST.CDS.1881 or Citrobacter_portucalensis_P10159__.RAST.CDS.2172 or Citrobacter_portucalensis_P10159__.RAST.CDS.1113 or Citrobacter_portucalensis_P10159__.RAST.CDS.1819 or (Citrobacter_portucalensis_P10159__.RAST.CDS.1200 or Citrobacter_portucalensis_P10159__.RAST.CDS.4321) or Citrobacter_portucalensis_P10159__.RAST.CDS.4136 or (Citrobacter_portucalensis_P10159__.RAST.CDS.3304 or Citrobacter_portucalensis_P10159__.RAST.CDS.4223 or Citrobacter_portucalensis_P10159__.RAST.CDS.4321 or Citrobacter_portucalensis_P10159__.RAST.CDS.1200)

7. Hydrolysis of L-alanyl-L-threonine (ALATHR1c), EC 3.4.11.23
   L-alanyl-L-threonine + Water <-> L-alanine + L-threonine  (cytosol)
   Genes: Citrobacter_portucalensis_P10159__.RAST.CDS.1881 or Citrobacter_portucalensis_P10159__.RAST.CDS.2172 or Citrobacter_portucalensis_P10159__.RAST.CDS.1113 or Citrobacter_portucalensis_P10159__.RAST.CDS.1819 or (Citrobacter_portucalensis_P10159__.RAST.CDS.1200 or Citrobacter_portucalensis_P10159__.RAST.CDS.4321) or Citrobacter_portucalensis_P10159__.RAST.CDS.4136 or (Citrobacter_portucalensis_P10159__.RAST.CDS.1200 or Citrobacter_portucalensis_P10159__.RAST.CDS.4321 or Citrobacter_portucalensis_P10159__.RAST.CDS.3304 or Citrobacter_portucalensis_P10159__.RAST.CDS.4223)

8. Hydrolysis of L-methionyl-L-alanine (METALA1c), EC 3.4.11.23
   Water + L-methionyl-L-alanine <-> L-alanine + L-methionine  (cytosol)
   Genes: Citrobacter_portucalensis_P10159__.RAST.CDS.1881 or Citrobacter_portucalensis_P10159__.RAST.CDS.2172 or Citrobacter_portucalensis_P10159__.RAST.CDS.1113 or Citrobacter_portucalensis_P10159__.RAST.CDS.1819 or (Citrobacter_portucalensis_P10159__.RAST.CDS.4321 or Citrobacter_portucalensis_P10159__.RAST.CDS.1200) or Citrobacter_portucalensis_P10159__.RAST.CDS.4136 or (Citrobacter_portucalensis_P10159__.RAST.CDS.1200 or Citrobacter_portucalensis_P10159__.RAST.CDS.4321 or Citrobacter_portucalensis_P10159__.RAST.CDS.4223 or Citrobacter_portucalensis_P10159__.RAST.CDS.3304)

9. Hydrolysis of Glycyl-L-methionine (GLYMET1c), EC 3.4.11.23
   Glycyl-L-methionine + Water <-> Glycine + L-methionine  (cytosol)
   Genes: Citrobacter_portucalensis_P10159__.RAST.CDS.1881 or Citrobacter_portucalensis_P10159__.RAST.CDS.2172 or Citrobacter_portucalensis_P10159__.RAST.CDS.1113 or Citrobacter_portucalensis_P10159__.RAST.CDS.1819 or (Citrobacter_portucalensis_P10159__.RAST.CDS.4321 or Citrobacter_portucalensis_P10159__.RAST.CDS.1200) or Citrobacter_portucalensis_P10159__.RAST.CDS.4136 or (Citrobacter_portucalensis_P10159__.RAST.CDS.4223 or Citrobacter_portucalensis_P10159__.RAST.CDS.3304 or Citrobacter_portucalensis_P10159__.RAST.CDS.4321 or Citrobacter_portucalensis_P10159__.RAST.CDS.1200)

10. Hydrolysis of Glycyl-L-asparagine (GLYASN1c), EC 3.4.11.23
   Glycyl-L-asparagine + Water <-> L-asparagine + Glycine  (cytosol)
   Genes: Citrobacter_portucalensis_P10159__.RAST.CDS.1881 or Citrobacter_portucalensis_P10159__.RAST.CDS.2172 or Citrobacter_portucalensis_P10159__.RAST.CDS.1113 or Citrobacter_portucalensis_P10159__.RAST.CDS.1819 or (Citrobacter_portucalensis_P10159__.RAST.CDS.4321 or Citrobacter_portucalensis_P10159__.RAST.CDS.1200) or Citrobacter_portucalensis_P10159__.RAST.CDS.4136 or (Citrobacter_portucalensis_P10159__.RAST.CDS.4321 or Citrobacter_portucalensis_P10159__.RAST.CDS.1200 or Citrobacter_portucalensis_P10159__.RAST.CDS.3304 or Citrobacter_portucalensis_P10159__.RAST.CDS.4223)

11. Hydrolysis of Glycyl-L-aspartate (GLYASP1c), EC 3.4.11.23
   Glycyl-L-aspartate + Water <-> L-aspartate + Glycine  (cytosol)
   Genes: Citrobacter_portucalensis_P10159__.RAST.CDS.1881 or Citrobacter_portucalensis_P10159__.RAST.CDS.2172 or Citrobacter_portucalensis_P10159__.RAST.CDS.1113 or Citrobacter_portucalensis_P10159__.RAST.CDS.1819 or (Citrobacter_portucalensis_P10159__.RAST.CDS.4321 or Citrobacter_portucalensis_P10159__.RAST.CDS.1200) or Citrobacter_portucalensis_P10159__.RAST.CDS.4136 or (Citrobacter_portucalensis_P10159__.RAST.CDS.4321 or Citrobacter_portucalensis_P10159__.RAST.CDS.1200 or Citrobacter_portucalensis_P10159__.RAST.CDS.3304 or Citrobacter_portucalensis_P10159__.RAST.CDS.4223)

12. Hydrolysis of Glycyl-L-glutamine (GLYGLN1c), EC 3.4.11.23
   Glycyl-L-glutamine + Water <-> L-glutamine + Glycine  (cytosol)
   Genes: Citrobacter_portucalensis_P10159__.RAST.CDS.1881 or Citrobacter_portucalensis_P10159__.RAST.CDS.2172 or Citrobacter_portucalensis_P10159__.RAST.CDS.1113 or Citrobacter_portucalensis_P10159__.RAST.CDS.1819 or (Citrobacter_portucalensis_P10159__.RAST.CDS.4321 or Citrobacter_portucalensis_P10159__.RAST.CDS.1200) or Citrobacter_portucalensis_P10159__.RAST.CDS.4136 or (Citrobacter_portucalensis_P10159__.RAST.CDS.3304 or Citrobacter_portucalensis_P10159__.RAST.CDS.4223 or Citrobacter_portucalensis_P10159__.RAST.CDS.1200 or Citrobacter_portucalensis_P10159__.RAST.CDS.4321)

13. Hydrolysis of Glycyl-L-glutamate (GLYGLU1c), EC 3.4.11.23
   Glycyl-L-glutamate + Water <-> L-glutamate + Glycine  (cytosol)
   Genes: Citrobacter_portucalensis_P10159__.RAST.CDS.1881 or Citrobacter_portucalensis_P10159__.RAST.CDS.2172 or Citrobacter_portucalensis_P10159__.RAST.CDS.1113 or Citrobacter_portucalensis_P10159__.RAST.CDS.1819 or (Citrobacter_portucalensis_P10159__.RAST.CDS.1200 or Citrobacter_portucalensis_P10159__.RAST.CDS.4321) or Citrobacter_portucalensis_P10159__.RAST.CDS.4136 or (Citrobacter_portucalensis_P10159__.RAST.CDS.3304 or Citrobacter_portucalensis_P10159__.RAST.CDS.4223 or Citrobacter_portucalensis_P10159__.RAST.CDS.1200 or Citrobacter_portucalensis_P10159__.RAST.CDS.4321)

14. Hydrolysis of Glycylleucine (GLYLEUHYDROc), EC 3.4.11.2
   Glycylleucine + Water <-> Glycine + L-leucine  (cytosol)
   Genes: Citrobacter_portucalensis_P10159__.RAST.CDS.1881 or Citrobacter_portucalensis_P10159__.RAST.CDS.2172 or Citrobacter_portucalensis_P10159__.RAST.CDS.1113 or Citrobacter_portucalensis_P10159__.RAST.CDS.1819 or (Citrobacter_portucalensis_P10159__.RAST.CDS.4321 or Citrobacter_portucalensis_P10159__.RAST.CDS.1200) or Citrobacter_portucalensis_P10159__.RAST.CDS.4136 or (Citrobacter_portucalensis_P10159__.RAST.CDS.3304 or Citrobacter_portucalensis_P10159__.RAST.CDS.4223 or Citrobacter_portucalensis_P10159__.RAST.CDS.4321 or Citrobacter_portucalensis_P10159__.RAST.CDS.1200)

15. Hydrolysis of Glycylphenylalanine (GLYPHEHYc), EC 3.4.11.2
   Glycylphenylalanine + Water <-> Glycine + L-phenylalanine  (cytosol)
   Genes: Citrobacter_portucalensis_P10159__.RAST.CDS.1881 or Citrobacter_portucalensis_P10159__.RAST.CDS.2172 or Citrobacter_portucalensis_P10159__.RAST.CDS.1113 or Citrobacter_portucalensis_P10159__.RAST.CDS.1819 or (Citrobacter_portucalensis_P10159__.RAST.CDS.1200 or Citrobacter_portucalensis_P10159__.RAST.CDS.4321) or Citrobacter_portucalensis_P10159__.RAST.CDS.4136 or (Citrobacter_portucalensis_P10159__.RAST.CDS.4321 or Citrobacter_portucalensis_P10159__.RAST.CDS.1200 or Citrobacter_portucalensis_P10159__.RAST.CDS.3304 or Citrobacter_portucalensis_P10159__.RAST.CDS.4223)

16. Hydrolysis of Prolylglycine (GLYPROPRO1c), EC 3.4.13.18
   Glycylproline + Water <-> Glycine + L-proline  (cytosol)
   Genes: Citrobacter_portucalensis_P10159__.RAST.CDS.1881 or Citrobacter_portucalensis_P10159__.RAST.CDS.2172 or Citrobacter_portucalensis_P10159__.RAST.CDS.1113 or Citrobacter_portucalensis_P10159__.RAST.CDS.1819 or (Citrobacter_portucalensis_P10159__.RAST.CDS.1200 or Citrobacter_portucalensis_P10159__.RAST.CDS.4321) or Citrobacter_portucalensis_P10159__.RAST.CDS.4136 or (Citrobacter_portucalensis_P10159__.RAST.CDS.1200 or Citrobacter_portucalensis_P10159__.RAST.CDS.4321 or Citrobacter_portucalensis_P10159__.RAST.CDS.4223 or Citrobacter_portucalensis_P10159__.RAST.CDS.3304)

17. Hydrolysis of Glycyl-L-tyrosine (GLYTYR1c), EC 3.4.11.23
   Glycyl-L-tyrosine + Water <-> Glycine + L-tyrosine  (cytosol)
   Genes: Citrobacter_portucalensis_P10159__.RAST.CDS.1881 or Citrobacter_portucalensis_P10159__.RAST.CDS.2172 or Citrobacter_portucalensis_P10159__.RAST.CDS.1113 or Citrobacter_portucalensis_P10159__.RAST.CDS.1819 or (Citrobacter_portucalensis_P10159__.RAST.CDS.1200 or Citrobacter_portucalensis_P10159__.RAST.CDS.4321) or Citrobacter_portucalensis_P10159__.RAST.CDS.4136 or (Citrobacter_portucalensis_P10159__.RAST.CDS.3304 or Citrobacter_portucalensis_P10159__.RAST.CDS.4223 or Citrobacter_portucalensis_P10159__.RAST.CDS.4321 or Citrobacter_portucalensis_P10159__.RAST.CDS.1200)

18. Gly-Cys aminopeptidase (AMPTASEGC)
   Gly-Cys + Water -> L-cysteine + Glycine  (cytosol)
   Genes: Citrobacter_portucalensis_P10159__.RAST.CDS.1881 or Citrobacter_portucalensis_P10159__.RAST.CDS.2172 or Citrobacter_portucalensis_P10159__.RAST.CDS.1113 or Citrobacter_portucalensis_P10159__.RAST.CDS.1819 or (Citrobacter_portucalensis_P10159__.RAST.CDS.4321 or Citrobacter_portucalensis_P10159__.RAST.CDS.1200) or Citrobacter_portucalensis_P10159__.RAST.CDS.4136 or (Citrobacter_portucalensis_P10159__.RAST.CDS.3304 or Citrobacter_portucalensis_P10159__.RAST.CDS.4223 or Citrobacter_portucalensis_P10159__.RAST.CDS.4321 or Citrobacter_portucalensis_P10159__.RAST.CDS.1200)